Organism: Varunaivibrio sulfuroxidans TC8, genome GCF_029318635.1 (Alphaproteobacteria); 9 of 18 orthologous groups of one pathway present.

- GlpA, Glycerol-3-phosphate dehydrogenase (COG0578; EC 1.1.5.3): P3M64_RS04025 (WP_132937976.1, 532 aa)
- GpsA, Glycerol-3-phosphate dehydrogenase (COG0240; EC 1.1.1.94): P3M64_RS09545 (WP_132937564.1, 329 aa)
- Dxr, 1-deoxy-D-xylulose 5-phosphate reductoisomerase (COG0743; EC 1.1.1.267): P3M64_RS03205 (WP_207893097.1, 401 aa)
- IspA, Geranylgeranyl pyrophosphate synthase (COG0142; EC 2.5.1.10): P3M64_RS00885 (WP_132940048.1, 295 aa), P3M64_RS13915 (WP_243644772.1, 342 aa)
- IspD, 2-C-methyl-D-erythritol 4-phosphate cytidylyltransferase (COG1211; EC 2.7.7.60): P3M64_RS01890 (WP_132939531.1, 398 aa)
- IspE, 4-diphosphocytidyl-2-C-methyl-D-erythritol 2-phosphate synthase (COG1947; EC 2.7.1.148): P3M64_RS11750 (WP_132938529.1, 296 aa)
- IspF, 2-C-methyl-D-erythritol 2,4-cyclodiphosphate synthase (COG0245; EC 4.6.1.12): P3M64_RS01890 (WP_132939531.1, 398 aa)
- IspG, 4-hydroxy-3-methylbut-2-enyl diphosphate synthase IspG/GcpE (COG0821; EC 1.17.7.1;EC 1.17.7.3): P3M64_RS08095 (WP_132937811.1, 422 aa)
- IspH, 4-Hydroxy-3-methylbut-2-enyl diphosphate reductase IspH (COG0761; EC 1.17.7.4): P3M64_RS01220 (WP_207893193.1, 313 aa)
Not found in this genome: DAK1 (COG2376), GldA (COG0371), PksG (COG3425), HMG1 (COG1257), ERG12 (COG1577), ERG8 (COG3890), MVD1 (COG3407), Idi (COG1443), LldD (COG1304)

Pathway or system: Isoprenoid biosynthesis.
